Pyruvate fermentation to lactate in Planctopirus hydrillae

Class: Fermentation. Proteins placed by automatic annotation (unreviewed entries).

Sub-pathway: (S)-lactate from pyruvate
Step 1 of 1: L-lactate dehydrogenase (EC 1.1.1.27). Genes: ldh (A6X21_12675, A0A1C3E5X2)
  (S)-lactate + NAD(+) = pyruvate + NADH + H(+) [RHEA:23444]
